Polypeptide chain elongation in Paramormyrops kingsleyae

Class: Protein biosynthesis. Proteins placed by automatic annotation (unreviewed entries).

Member: protein-synthesizing GTPase (EC 3.6.5.3). Genes: GFM1 (A0A3B3RN70)
  GTP + H2O = GDP + phosphate + H(+) [RHEA:19669]
